Target: Sbf1
Organism: Rattus norvegicus (translated from human by orthology)
Evidence: text mining, prediction, high-throughput screens or automatic expansion of pathway diagrams; not curated as such by hand
Identifier: M0RAP5

Text-mined or predicted regulation:
Transcription factors without a cited paper, each regulates transcription of Sbf1: A0A8I5ZMQ8, Egr1, Fos [PAZAR, DoRothEA confidence D]; Maf [ReMap, DoRothEA confidence D]